# Protein translocation > nucleus > nucleocytoplasmic transport > nuclear pore complex (NPC) > nuclear basket > nucleoporin (NUA)

Organism: Amborella trichopoda
Source: MapMan bin assignment (PLAZA 5.0)

Genes assigned to this bin (1):
- ATR1127G224

Identifier: 23.5.1.1.5.2
Parent bin: Protein translocation > nucleus > nucleocytoplasmic transport > nuclear pore complex (NPC) > nuclear basket
